Organism: Providencia burhodogranariea DSM 19968. Proteins placed by automatic annotation (unreviewed entries).

Sub-pathway: 5-phospho-alpha-D-ribose 1-diphosphate from D-ribose 5-phosphate (route I)
Step 1 of 1: ribose-phosphate diphosphokinase (EC 2.7.6.1). Genes: prs (OOA_06778, K8WPF1)
  D-ribose 5-phosphate + ATP = 5-phospho-alpha-D-ribose 1-diphosphate + AMP + H(+) [RHEA:15609]

Not placed at a step:
Member: phosphopentomutase (EC 5.4.2.7). Genes: deoB (OOA_16374, K8W4G2)
  alpha-D-ribose 1-phosphate = D-ribose 5-phosphate [RHEA:18793]
  2-deoxy-alpha-D-ribose 1-phosphate = 2-deoxy-D-ribose 5-phosphate [RHEA:27658]

Pathway: 5-phospho-alpha-D-ribose 1-diphosphate biosynthesis (metabolic intermediate biosynthesis) in Providencia burhodogranariea DSM 19968.
